N-acetylmuramate degradation in Streptomyces diacarni

Class: Amino-sugar metabolism. Proteins placed by automatic annotation (unreviewed entries).

Member: N-acetylmuramic acid 6-phosphate etherase (EC 4.2.1.126). Genes: murQ (DTL70_03300, A0A367FCR5)
  N-acetyl-D-muramate 6-phosphate + H2O = N-acetyl-D-glucosamine 6-phosphate + (R)-lactate [RHEA:26410]
